Organism: Marchantia polymorpha
Source: MapMan bin assignment (MapMan store resource 538)

Genes assigned to this bin (1):
- mapoly0129s0008

MapMan bin: Amino acid metabolism > aspartate group amino acid biosynthesis > asparagine > L-asparaginase
Identifier: 4.2.1.2
Parent bin: Amino acid metabolism > aspartate group amino acid biosynthesis > asparagine
